Organism: Mycobacteroides abscessus ATCC 19977. Proteins placed by automatic annotation (unreviewed entries).

Sub-pathway: 2-oxobutanoate from L-threonine
Step 1 of 1: threonine ammonia-lyase (EC 4.3.1.19). Genes: ilvA (MAB_2691c, B1MC00)
  L-threonine = 2-oxobutanoate + NH4(+) [RHEA:22108]

Sub-pathway: L-isoleucine from 2-oxobutanoate
Step 1 of 4: acetolactate synthase (EC 2.2.1.6). Genes: MAB_2165 (B1MAH5), MAB_3322c (B1MDS9), MAB_3323c (B1MDT0), MAB_3470c (B1MEU0)
  2 pyruvate + H(+) = (2S)-2-acetolactate + CO2 [RHEA:25249]
Step 2 of 4: ketol-acid reductoisomerase (NADP(+)) (EC 1.1.1.86); ketol-acid reductoisomerase [NAD(P)(+)] (EC 1.1.1.383). Genes: ilvC (MAB_3321c, B1MDS8)
  (2R)-2,3-dihydroxy-3-methylbutanoate + NADP(+) = (2S)-2-acetolactate + NADPH + H(+) [RHEA:22068]
  (2R,3R)-2,3-dihydroxy-3-methylpentanoate + NADP(+) = (S)-2-ethyl-2-hydroxy-3-oxobutanoate + NADPH + H(+) [RHEA:13493]
Step 3 of 4: dihydroxy-acid dehydratase (EC 4.2.1.9). Genes: ilvD (MAB_4545, B1MKW9), ilvD (MAB_4640c, B1ML64)
  (2R)-2,3-dihydroxy-3-methylbutanoate = 3-methyl-2-oxobutanoate + H2O [RHEA:24809]
  (2R,3R)-2,3-dihydroxy-3-methylpentanoate = (S)-3-methyl-2-oxopentanoate + H2O [RHEA:27694]
Step 4 of 4: branched-chain-amino-acid transaminase (EC 2.6.1.42). Genes: MAB_1950 (B1MNY1)
  L-isoleucine + 2-oxoglutarate = (S)-3-methyl-2-oxopentanoate + L-glutamate [RHEA:24801]
  L-leucine + 2-oxoglutarate = 4-methyl-2-oxopentanoate + L-glutamate [RHEA:18321]
  L-valine + 2-oxoglutarate = 3-methyl-2-oxobutanoate + L-glutamate [RHEA:24813]

Pathway: L-isoleucine biosynthesis (amino-acid biosynthesis) in Mycobacteroides abscessus ATCC 19977.
